Organism: Francisella tularensis sub tularensis SCHU S4, genome GCF_000008985.1 (Gammaproteobacteria); 4 of 5 orthologous groups of one pathway present.

- DeoD, Purine-nucleoside phosphorylase (COG0813; EC 2.4.2.1): FTT_RS03975 (WP_003020631.1, 240 aa)
  (1) a purine D-ribonucleoside + phosphate = a purine nucleobase + alpha-D-ribose 1-phosphate. (2) a purine 2'-deoxy-D-ribonucleoside + phosphate = a purine nucleobase + 2-deoxy-alpha-D-ribose 1-phosphate
- XapA, Purine nucleoside phosphorylase (COG0005; EC 2.4.2.1): FTT_RS05285 (WP_003021121.1, 610 aa)
  (1) a purine D-ribonucleoside + phosphate = a purine nucleobase + alpha-D-ribose 1-phosphate. (2) a purine 2'-deoxy-D-ribonucleoside + phosphate = a purine nucleobase + 2-deoxy-alpha-D-ribose 1-phosphate
- Apt, Adenine/guanine phosphoribosyltransferases (COG0503; EC 2.4.2.7): FTT_RS00400 (WP_003028608.1, 175 aa)
  AMP + diphosphate = 5-phospho-alpha-D-ribose 1-diphosphate + adenine
- HptA, Hypoxanthine-guanine phosphoribosyltransferase (COG0634; EC 2.4.2.8): FTT_RS01065 (WP_003013909.1, 177 aa)
  IMP + diphosphate = hypoxanthine + 5-phospho-alpha-D-ribose 1-diphosphate
Not found in this genome: Hpt1 (COG2236)

Pathway or system: Purine salvage.
